A KEGG organism pathway
Organism: Rathayibacter festucae (Prokaryotes > Bacteria > Actinomycetota > Rathayibacter)
Genes are placed on KEGG's reference pathway by orthology. The organism may not use every step.

[Reactions]
- L-Methionine => S-Adenosyl-L-methionine. Orthophosphate + Diphosphate + S-Adenosyl-L-methionine <=> ATP + L-Methionine + H2O (R00177, EC 2.5.1.6). Catalysed by S-adenosylmethionine synthetase: C1I64_08350.
- cis-beta-D-Glucosyl-2-hydroxycinnamate => cis-2-Hydroxycinnamate. cis-beta-D-Glucosyl-2-hydroxycinnamate + H2O <=> cis-2-Hydroxycinnamate + D-Glucose (R04998, EC 3.2.1.21). Catalysed by beta-glucosidase: C1I64_07860, C1I64_12540, C1I64_12970; beta-glucosidase: C1I64_00395, C1I64_10815, C1I64_06320.

Name of this pathway: Biosynthesis of various plant secondary metabolites - Rathayibacter festucae
KEGG pathway rfs00999
Class: Metabolism > Biosynthesis of other secondary metabolites
